MapMan bin: Protein biosynthesis > ribosome biogenesis > small ribosomal subunit (SSU) > SSU proteome > component RPS12
Species: Daucus carota
Database: MapMan bin assignment (PLAZA 5.0)
Identifier: 17.1.3.1.13
Parent bin: Protein biosynthesis > ribosome biogenesis > small ribosomal subunit (SSU) > SSU proteome

Genes assigned to this bin (3):
- DCAR_019380
- DCAR_016298
- DCAR_020879
